Heme O biosynthesis in Dictyobacter kobayashii

Class: Porphyrin-containing compound metabolism. Proteins placed by automatic annotation (unreviewed entries).

Sub-pathway: heme O from protoheme
Step 1 of 1: heme o synthase (EC 2.5.1.141). Genes: ctaB_1 (KDK_18960, A0A402AG78), ctaB_2 (KDK_45790, A0A402AP29)
  heme b + (2E,6E)-farnesyl diphosphate + H2O = Fe(II)-heme o + diphosphate [RHEA:28070]
